Organism: Vibrio mytili. Proteins placed by automatic annotation (unreviewed entries).

Member: apolipoprotein N-acyltransferase (EC 2.3.1.269). Genes: lnt (SU60_10000, A0A0C3I9S2)
  N-terminal S-1,2-diacyl-sn-glyceryl-L-cysteinyl-[lipoprotein] + a glycerophospholipid = N-acyl-S-1,2-diacyl-sn-glyceryl-L-cysteinyl-[lipoprotein] + a 2-acyl-sn-glycero-3-phospholipid + H(+) [RHEA:48228]

Pathway: lipoprotein biosynthesis (N-acyl transfer) (protein modification) in Vibrio mytili.
